MapMan bin: Chromatin organisation > nucleosome remodeling > other chromatin remodeling activities > SSO1653-like group > chromatin remodeling factor (SHPRH)
Species: Setaria viridis
Database: MapMan bin assignment (PLAZA 5.0)
Identifier: 12.4.8.2.1
Parent bin: Chromatin organisation > nucleosome remodeling > other chromatin remodeling activities > SSO1653-like group

Genes assigned to this bin (2):
- LOC117857929 (F-box protein At3g54460)
- LOC117843794 (uncharacterized LOC117843794)
